Pathway: Histidine metabolism - Nostoc sphaeroides
KEGG pathway nsh00340
Organism: Nostoc sphaeroides (Prokaryotes > Bacteria > Cyanobacteriota > Nostoc)
The steps and any description are KEGG's general ones. This genome's genes are matched to them by orthology.
Class: Metabolism > Amino acid metabolism

Histidine biosynthesis, PRPP => histidine (module M00026, partly present)
(1) 5-Phospho-alpha-D-ribose 1-diphosphate <=> 1-(5-Phospho-D-ribosyl)-ATP. 1-(5-Phospho-D-ribosyl)-ATP + Diphosphate <=> ATP + 5-Phospho-alpha-D-ribose 1-diphosphate (R01071, EC 2.4.2.17). Catalysed by ATP phosphoribosyltransferase: GXM_03204; ATP phosphoribosyltransferase regulatory subunit: GXM_00987.
(2) 1-(5-Phospho-D-ribosyl)-ATP => Phosphoribosyl-AMP. 1-(5-Phospho-D-ribosyl)-ATP + H2O <=> Phosphoribosyl-AMP + Diphosphate (R04035, EC 3.6.1.31). Catalysed by phosphoribosyl-AMP cyclohydrolase / phosphoribosyl-ATP pyrophosphohydrolase: GXM_00305.
(3) Phosphoribosyl-AMP => 5-(5-Phospho-D-ribosylaminoformimino)-1-(5-phosphoribosyl)-imidazole-4-carboxamide. Phosphoribosyl-AMP + H2O <=> 5-(5-Phospho-D-ribosylaminoformimino)-1-(5-phosphoribosyl)-imidazole-4-carboxamide (R04037, EC 3.5.4.19). Catalysed by phosphoribosyl-AMP cyclohydrolase / phosphoribosyl-ATP pyrophosphohydrolase: GXM_00305.
(4) 5-(5-Phospho-D-ribosylaminoformimino)-1-(5-phosphoribosyl)-imidazole-4-carboxamide <=> N-(5'-Phospho-D-1'-ribulosylformimino)-5-amino-1-(5''-phospho-D-ribosyl)-4-imidazolecarboxamide (R04640, EC 5.3.1.16). Catalysed by phosphoribosylformimino-5-aminoimidazole carboxamide ribotide isomerase: GXM_04599.
(5) N-(5'-Phospho-D-1'-ribulosylformimino)-5-amino-1-(5''-phospho-D-ribosyl)-4-imidazolecarboxamide => D-erythro-1-(Imidazol-4-yl)glycerol 3-phosphate. N-(5'-Phospho-D-1'-ribulosylformimino)-5-amino-1-(5''-phospho-D-ribosyl)-4-imidazolecarboxamide + L-Glutamine <=> D-erythro-1-(Imidazol-4-yl)glycerol 3-phosphate + 1-(5'-Phosphoribosyl)-5-amino-4-imidazolecarboxamide + L-Glutamate (R04558, EC 4.3.2.10). Catalysed by imidazole glycerol-phosphate synthase subunit HisF: GXM_04751; imidazole glycerol-phosphate synthase subunit HisH: GXM_02600.
(6) D-erythro-1-(Imidazol-4-yl)glycerol 3-phosphate => 3-(Imidazol-4-yl)-2-oxopropyl phosphate. D-erythro-1-(Imidazol-4-yl)glycerol 3-phosphate <=> 3-(Imidazol-4-yl)-2-oxopropyl phosphate + H2O (R03457, EC 4.2.1.19). Catalysed by imidazoleglycerol-phosphate dehydratase: GXM_05470.
(7) 3-(Imidazol-4-yl)-2-oxopropyl phosphate <=> L-Histidinol phosphate. L-Histidinol phosphate + 2-Oxoglutarate <=> 3-(Imidazol-4-yl)-2-oxopropyl phosphate + L-Glutamate (R03243, EC 2.6.1.9). Catalysed by histidinol-phosphate aminotransferase: GXM_02509, GXM_03472.
(8) L-Histidinol phosphate => L-Histidinol. Reaction R03013. No gene is listed for this step.
(9) L-Histidinol => L-Histidinal. L-Histidinol + NAD+ <=> L-Histidinal + NADH + H+ (R03012, EC 1.1.1.23). Catalysed by histidinol dehydrogenase: GXM_02616.
(10) L-Histidinal => L-Histidine. L-Histidinal + H2O + NAD+ <=> L-Histidine + NADH + H+ (R01163, EC 1.1.1.23). Catalysed by histidinol dehydrogenase: GXM_02616.

Further reactions
L-Histidine => Hercynine. L-Histidine + 3 S-Adenosyl-L-methionine + H+ <=> Hercynine + 3 S-Adenosyl-L-homocysteine (R01169, EC 2.1.1.44). Catalysed by L-histidine Nalpha-methyltransferase: GXM_06079.
Imidazole-4-acetaldehyde => Imidazole-4-acetate. Imidazole-4-acetaldehyde + NAD+ + H2O <=> Imidazole-4-acetate + NADH + H+ (R04065, EC 1.2.1.3). Catalysed by aldehyde dehydrogenase (NAD+): GXM_03414.
N-Formyl-L-aspartate => L-Aspartate. N-Formyl-L-aspartate + H2O <=> Formate + L-Aspartate (R00526, EC 3.5.1.15). Catalysed by aspartoacylase: GXM_04496, GXM_05049.
L-Histidine => Histamine. L-Histidine <=> Histamine + CO2 (R01167, EC 4.1.1.22). Catalysed by histidine decarboxylase: GXM_05986.
N-Methylhistamine => Methylimidazole acetaldehyde. N-Methylhistamine + H2O + Oxygen <=> Methylimidazole acetaldehyde + Ammonia + Hydrogen peroxide (R04674, EC 1.4.3.4). Catalysed by monoamine oxidase: GXM_00470, GXM_00090, GXM_08928.
